Organism: Ruegeria marisrubri. Proteins placed by automatic annotation (unreviewed entries).

Member: 4-hydroxybenzoate polyprenyltransferase (EC 2.5.1.39). Genes: ubiA (AVO45_11290, A0A0X3TKR5)
  all-trans-octaprenyl diphosphate + 4-hydroxybenzoate = 4-hydroxy-3-(all-trans-octaprenyl)benzoate + diphosphate [RHEA:27782]
Member: 2-methoxy-6-polyprenyl-1,4-benzoquinol methylase (EC 2.1.1.201); demethylmenaquinone methyltransferase (EC 2.1.1.163). Genes: ubiE (AVO45_18380, A0A0X3U7K0)
  a 2-methoxy-6-(all-trans-polyprenyl)benzene-1,4-diol + S-adenosyl-L-methionine = a 5-methoxy-2-methyl-3-(all-trans-polyprenyl)benzene-1,4-diol + S-adenosyl-L-homocysteine + H(+) [RHEA:28286]
  a 2-demethylmenaquinol + S-adenosyl-L-methionine = a menaquinol + S-adenosyl-L-homocysteine + H(+) [RHEA:42640]
Member: 3-demethylubiquinol 3-O-methyltransferase (EC 2.1.1.64); 2-polyprenyl-6-hydroxyphenol methylase (EC 2.1.1.222). Genes: ubiG (AVO45_08150, A0A0X3TQC5)
  a 3-demethylubiquinol + S-adenosyl-L-methionine = a ubiquinol + S-adenosyl-L-homocysteine + H(+) [RHEA:44380]
  a 3-(all-trans-polyprenyl)benzene-1,2-diol + S-adenosyl-L-methionine = a 2-methoxy-6-(all-trans-polyprenyl)phenol + S-adenosyl-L-homocysteine + H(+) [RHEA:31411]
Other members. Genes: AVO45_18375 (A0A0X3UBG2), AVO45_16730 (A0A0X3UBG8), AVO45_01405 (A0A101CYR0), ubiV (AVO45_01680, A0A117KHD6), ubiU (AVO45_01685, A0A124F5M4)

Pathway: ubiquinone biosynthesis (cofactor biosynthesis) in Ruegeria marisrubri.
